RNA processing > RNA surveillance > non-canonical RNA decapping and decay > exoribonuclease (RAT1/XRN2)
Durio zibethinus, MapMan bin assignment (PLAZA 5.0)

Identifier: 16.4.3.2
Parent bin: RNA processing > RNA surveillance > non-canonical RNA decapping and decay

Genes assigned to this bin (3):
- Duzib041G0621
- Duzib093G1078
- Duzib168G2090
